EMBL GEMs Marinobacter nanhaiticus D15 8W: Folate Metabolism
Organism: Marinobacter nanhaiticus D15 8W
13 reactions and 11 genes.
The model file names no subsystems; reactions are grouped by the subsystem or pathway that their identifiers have in BiGG, VMH, KEGG or MetaCyc, so a group may be only a fragment of its pathway.

1. Glycolaldehyde dehydrogenase, EC 1.2.1.21
   Glycolaldehyde + H2O + NAD+ => Glycolate + 2 H+ + NADH  (cytosol)

2. 2-amino-4-hydroxy-6-hydroxymethyldihydropteridine diphosphokinase
   ATP + 2 Amino 4 hydroxy 6 hydroxymethyl 7 8 dihydropteridine => AMP + H+ + 2 Amino 4 hydroxy 6 hydroxymethyl 7 8 dihydropteridine diphosphate  (cytosol)
   Genes: WP_004578863.1

3. Dihydropteroate synthase, EC 2.5.1.15
   4-Aminobenzoate + 2 Amino 4 hydroxy 6 hydroxymethyl 7 8 dihydropteridine diphosphate => Dihydropteroate + Diphosphate  (cytosol)
   Genes: WP_004580422.1

4. Methylenetetrahydrofolate dehydrogenase (NADP), EC 1.5.1.5
   5,10-Methylenetetrahydrofolate + NADP+ <=> 5,10-Methenyltetrahydrofolate + NADPH  (cytosol)
   Genes: WP_004581870.1

5. Methenyltetrahydrofolate cyclohydrolase, EC 3.5.4.9
   H2O + 5,10-Methenyltetrahydrofolate <=> 10-Formyltetrahydrofolate + H+  (cytosol)
   Genes: WP_004581870.1 or WP_051079891.1

6. Formyltetrahydrofolate deformylase, EC 3.5.1.10
   10-Formyltetrahydrofolate + H2O => Formate + H+ + 5,6,7,8-Tetrahydrofolate  (cytosol)
   Genes: WP_004582230.1 or WP_004582639.1

7. Formate-tetrahydrofolate ligase, EC 6.3.4.3
   ATP + Formate + 5,6,7,8-Tetrahydrofolate => 10-Formyltetrahydrofolate + ADP + Phosphate  (cytosol)
   Genes: WP_051079891.1

8. Tetrahydrofolate aminomethyltransferase, EC 2.1.2.10
   H2O + 5,10-Methenyltetrahydrofolate => 5-Formyltetrahydrofolate + H+  (cytosol)
   Genes: WP_004580849.1

9. Aminomethyltransferase, EC 2.1.2.10
   5-Formyltetrahydrofolate + H+ => H2O + 5,10-Methenyltetrahydrofolate  (cytosol)
   Genes: WP_004580129.1

10. Methylenetetrahydrofolate dehydrogenase  NAD, EC 1.5.1.15
   5,10-Methylenetetrahydrofolate + NAD+ => 5,10-Methenyltetrahydrofolate + NADH  (cytosol)
   Genes: WP_004582757.1

11. 5 10 methylenetetrahydrofolatereductase  NADPH, EC 1.5.1.20
   2 H+ + 5,10-Methylenetetrahydrofolate + NADPH => 5-Methyltetrahydrofolate + NADP+  (cytosol)
   Genes: WP_004580686.1

12. Dihydrofolate reductase
   7,8-Dihydrofolate + NADP+ <=> NADPH + Folate  (cytosol)
   Genes: WP_004583348.1

13. Folate reductase, EC 1.5.1.3
   NADPH + Folate => 7,8-Dihydrofolate + NADP+  (cytosol)

Genes: WP_004583348.1, WP_004580422.1, WP_004580129.1, WP_004582230.1, WP_004582639.1, WP_051079891.1, WP_004578863.1, WP_004581870.1, WP_004582757.1, WP_004580686.1, WP_004580849.1